Glyoxylate cycle in Croceicoccus marinus

Class: Carbohydrate metabolism. Proteins placed by automatic annotation (unreviewed entries).

Sub-pathway: (S)-malate from isocitrate
Step 2 of 2: malate synthase (EC 2.3.3.9). Genes: glcB (A9D14_03165, A0A1Z1F9D6)
  glyoxylate + acetyl-CoA + H2O = (S)-malate + CoA + H(+) [RHEA:18181]
